Organism: Phyllostachys edulis
Source: MosobambooCyc enzyme list, placed on PMN pathways by enzyme name (computationally predicted pathway/genome database)

Reaction steps:
1. geranylgeranyl diphosphate => (-)-ent-copalyl diphosphate (EC 5.5.1.13)
   enzyme: ent-copalyl diphosphate synthase, encoded by PH02Gene46608, PH02Gene09409, PH02Gene47426
2. (-)-ent-copalyl diphosphate => diphosphate + ent-kaurene (EC 4.2.3.19)
   enzyme: ent-kaurene synthase, encoded by PH02Gene09408, PH02Gene01756, PH02Gene01757
3. H+ + ent-kaurene + dioxygen + NADPH => H2O + NADP+ + ent-kaurenol (EC 1.14.13.78)
   enzyme: ent-kaur-16-ene oxidase, encoded by PH02Gene46349
4. ent-kaurenol + NADPH + H+ + dioxygen => ent-kaurenal + NADP+ + 2 H2O (EC 1.14.13.78)
   enzyme: ent-kaurenol 19-dehydrogenase, encoded by PH02Gene46349
5. ent-kaurenal + NADPH + dioxygen => ent-kaur-16-en-19-oate + NADP+ + H2O (EC 1.14.13.78)
   enzyme: ent-kaurenal 19-hydroxylase, encoded by PH02Gene46349
6. H+ + ent-kaur-16-en-19-oate + dioxygen + NADPH => ent-7α-hydroxykaur-16-en-19-oate + H2O + NADP+ (EC 1.14.13.79)
   enzyme: ent-kaurenoate monooxygenase, encoded by PH02Gene31829, PH02Gene31831, PH02Gene31832, PH02Gene46586, PH02Gene17101
7. ent-7α-hydroxykaur-16-en-19-oate + NADPH + H+ + dioxygen => gibberellin A12-aldehyde + NADP+ + 2 H2O (EC 1.14.13.79)
   no enzyme is linked to this step in the database
8. gibberellin A12-aldehyde + NADPH + dioxygen => gibberellin A12 + NADP+ + H2O (EC 1.14.13.79)
   enzyme: GA12-aldehyde monooxygenase, encoded by PH02Gene31829, PH02Gene31831, PH02Gene31832, PH02Gene46586, PH02Gene17101

Genes (12): PH02Gene46608, PH02Gene09409, PH02Gene47426, PH02Gene09408, PH02Gene01756, PH02Gene01757, PH02Gene46349, PH02Gene31829, PH02Gene31831, PH02Gene31832, PH02Gene46586, PH02Gene17101

This is the pathway superpathway of gibberellin GA12 biosynthesis

Identifier: PWY-5053
Pathway class: Gibberellin and Gibberellin Precursor Biosynthesis
Sub-pathways: GA12 biosynthesis; ent-kaurene biosynthesis I
Linked pathways: geranylgeranyl diphosphate -> geranylgeranyl diphosphate biosynthesis
Evidence in the reference record: computational

Summary (from the reference record of this pathway):
Note: The existence of this superpathway in poplar has been computationally predicted. A preliminary review by a curator indicates that the pathway might be relevant in poplar. Most importantly, GA12, which is derived from ent-kaurene, and many of its downstream products have been detected in Populus species [PMID 10888850, 11941469, 11867101, 19228336] and the steps of GA12 biosynthesis appear to be conserved among higher plants [PMID 16236158]. In addition, there is evidence for the transcription of a putative ent-copalyl diphosphate synthase in Populus tremula [PMID 16236158]. Nevertheless, the existence of this pathway in poplar has not been experimentally verified. For more information on the pathway please refer to the corresponding PlantCyc pathway linked to this page and please refer to the component subpathways linked to this pathway.
